Organism: Malus domestica
Source: PlantRegMap (part 1 of 2)
Method: promoter scan with the factor's binding motif, no further support

Genes with the motif in their promoter (3210):
MDP0000014365, MDP0000021756, MDP0000021772, MDP0000024484, MDP0000025413, MDP0000029168, MDP0000030527, MDP0000033458, MDP0000033699, MDP0000034413, MDP0000040248, MDP0000045645, MDP0000046158, MDP0000049514, MDP0000055896, MDP0000063945, MDP0000065975, MDP0000073044, MDP0000075705, MDP0000083035, MDP0000094058, MDP0000095375, MDP0000095486, MDP0000097759, MDP0000118825,
MDP0000118831, MDP0000118943, MDP0000119028, MDP0000119475, MDP0000119551, MDP0000120188, MDP0000120204, MDP0000120250, MDP0000120359, MDP0000120387, MDP0000120421, MDP0000120430, MDP0000120778, MDP0000120928, MDP0000120934, MDP0000121116, MDP0000121243, MDP0000121291, MDP0000121309, MDP0000121345, MDP0000121461, MDP0000121566, MDP0000121576, MDP0000121646, MDP0000121690,
MDP0000121754, MDP0000121783, MDP0000121883, MDP0000122084, MDP0000122382, MDP0000122452, MDP0000122465, MDP0000122478, MDP0000122563, MDP0000122651, MDP0000122904, MDP0000123004, MDP0000123025, MDP0000123418, MDP0000123443, MDP0000123463, MDP0000123905, MDP0000123954, MDP0000124053, MDP0000124089, MDP0000124102, MDP0000124281, MDP0000124500, MDP0000124536, MDP0000124626,
MDP0000124634, MDP0000124719, MDP0000124742, MDP0000124781, MDP0000124821, MDP0000124868, MDP0000124927, MDP0000124935, MDP0000124945, MDP0000125000, MDP0000125193, MDP0000125233, MDP0000125238, MDP0000125344, MDP0000125404, MDP0000125428, MDP0000125452, MDP0000125463, MDP0000125524, MDP0000125572, MDP0000125650, MDP0000125671, MDP0000125673, MDP0000125731, MDP0000125742,
MDP0000125748, MDP0000125975, MDP0000126184, MDP0000126232, MDP0000126384, MDP0000126770, MDP0000126801, MDP0000126954, MDP0000126962, MDP0000126972, MDP0000126992, MDP0000127009, MDP0000127015, MDP0000127025, MDP0000127185, MDP0000127231, MDP0000127332, MDP0000127498, MDP0000127499, MDP0000127510, MDP0000127521, MDP0000127659, MDP0000127781, MDP0000127813, MDP0000127993,
MDP0000127994, MDP0000128008, MDP0000128121, MDP0000128123, MDP0000128173, MDP0000128281, MDP0000128299, MDP0000128438, MDP0000128464, MDP0000128651, MDP0000128653, MDP0000128803, MDP0000128820, MDP0000128827, MDP0000129347, MDP0000129532, MDP0000129577, MDP0000129664, MDP0000129775, MDP0000129804, MDP0000129860, MDP0000129902, MDP0000129913, MDP0000129926, MDP0000129970,
MDP0000130267, MDP0000130539, MDP0000130706, MDP0000130755, MDP0000130802, MDP0000130825, MDP0000130849, MDP0000131115, MDP0000131262, MDP0000131366, MDP0000131468, MDP0000131531, MDP0000131550, MDP0000131577, MDP0000131597, MDP0000131899, MDP0000131913, MDP0000132078, MDP0000132276, MDP0000132346, MDP0000132529, MDP0000132671, MDP0000132751, MDP0000132843, MDP0000132919,
MDP0000132977, MDP0000133120, MDP0000133157, MDP0000133198, MDP0000133340, MDP0000133347, MDP0000133538, MDP0000133698, MDP0000134002, MDP0000134189, MDP0000134352, MDP0000134558, MDP0000134601, MDP0000134637, MDP0000134680, MDP0000134906, MDP0000135002, MDP0000135184, MDP0000135207, MDP0000135303, MDP0000135365, MDP0000135482, MDP0000135487, MDP0000135530, MDP0000135662,
MDP0000135668, MDP0000135823, MDP0000135860, MDP0000135865, MDP0000135974, MDP0000136030, MDP0000136104, MDP0000136240, MDP0000136254, MDP0000136459, MDP0000136517, MDP0000136626, MDP0000136708, MDP0000136785, MDP0000136836, MDP0000137032, MDP0000137117, MDP0000137159, MDP0000137170, MDP0000137561, MDP0000137911, MDP0000137970, MDP0000138035, MDP0000138039, MDP0000138059,
MDP0000138275, MDP0000138293, MDP0000138444, MDP0000138607, MDP0000138612, MDP0000138669, MDP0000138727, MDP0000138792, MDP0000138824, MDP0000138890, MDP0000138898, MDP0000139052, MDP0000139097, MDP0000139203, MDP0000139228, MDP0000139392, MDP0000139526, MDP0000139585, MDP0000139613, MDP0000139664, MDP0000139807, MDP0000139962, MDP0000140220, MDP0000140233, MDP0000140313,
MDP0000140430, MDP0000140569, MDP0000140621, MDP0000140815, MDP0000140818, MDP0000141329, MDP0000141448, MDP0000141773, MDP0000141814, MDP0000142084, MDP0000142188, MDP0000142242, MDP0000142348, MDP0000142389, MDP0000142456, MDP0000142574, MDP0000142599, MDP0000142665, MDP0000142667, MDP0000142676, MDP0000142861, MDP0000142937, MDP0000143015, MDP0000143036, MDP0000143048,
MDP0000143092, MDP0000143108, MDP0000143143, MDP0000143163, MDP0000143280, MDP0000143342, MDP0000143373, MDP0000143554, MDP0000143659, MDP0000143962, MDP0000144105, MDP0000144134, MDP0000144307, MDP0000144391, MDP0000144846, MDP0000144942, MDP0000145267, MDP0000145422, MDP0000145743, MDP0000145752, MDP0000145760, MDP0000145847, MDP0000145897, MDP0000145953, MDP0000145996,
MDP0000146017, MDP0000146221, MDP0000146310, MDP0000146440, MDP0000146662, MDP0000146811, MDP0000146867, MDP0000146914, MDP0000146926, MDP0000146969, MDP0000146979, MDP0000147034, MDP0000147049, MDP0000147150, MDP0000147232, MDP0000147250, MDP0000147294, MDP0000147342, MDP0000147415, MDP0000147419, MDP0000147470, MDP0000147542, MDP0000147614, MDP0000147635, MDP0000147700,
MDP0000147794, MDP0000147796, MDP0000147914, MDP0000147986, MDP0000148024, MDP0000148136, MDP0000148156, MDP0000148247, MDP0000148260, MDP0000148377, MDP0000148535, MDP0000148675, MDP0000148820, MDP0000148840, MDP0000148952, MDP0000149007, MDP0000149050, MDP0000149064, MDP0000149124, MDP0000149168, MDP0000149385, MDP0000149478, MDP0000149513, MDP0000149527, MDP0000149617,
MDP0000149623, MDP0000149841, MDP0000149850, MDP0000149857, MDP0000149922, MDP0000149943, MDP0000150033, MDP0000150079, MDP0000150157, MDP0000150191, MDP0000150328, MDP0000150414, MDP0000150480, MDP0000150490, MDP0000150492, MDP0000150749, MDP0000150999, MDP0000151526, MDP0000151582, MDP0000151687, MDP0000151829, MDP0000151871, MDP0000152049, MDP0000152067, MDP0000152152,
MDP0000152242, MDP0000152287, MDP0000152290, MDP0000152386, MDP0000152400, MDP0000152448, MDP0000152700, MDP0000152703, MDP0000152771, MDP0000152807, MDP0000152817, MDP0000152821, MDP0000152903, MDP0000153023, MDP0000153051, MDP0000153069, MDP0000153306, MDP0000153362, MDP0000153381, MDP0000153688, MDP0000153855, MDP0000154013, MDP0000154312, MDP0000154356, MDP0000154438,
MDP0000154557, MDP0000154686, MDP0000154855, MDP0000154902, MDP0000154928, MDP0000154937, MDP0000154938, MDP0000154986, MDP0000155018, MDP0000155049, MDP0000155077, MDP0000155096, MDP0000155199, MDP0000155206, MDP0000155304, MDP0000155416, MDP0000155540, MDP0000155691, MDP0000155718, MDP0000155725, MDP0000155744, MDP0000155947, MDP0000156057, MDP0000156350, MDP0000156397,
MDP0000156582, MDP0000156841, MDP0000156948, MDP0000157033, MDP0000157034, MDP0000157081, MDP0000157397, MDP0000157423, MDP0000157526, MDP0000157606, MDP0000157712, MDP0000157771, MDP0000157824, MDP0000157869, MDP0000157946, MDP0000158077, MDP0000158215, MDP0000158374, MDP0000158436, MDP0000158453, MDP0000158812, MDP0000158877, MDP0000158888, MDP0000158893, MDP0000159280,
MDP0000159656, MDP0000159713, MDP0000159735, MDP0000159747, MDP0000159899, MDP0000159973, MDP0000160076, MDP0000160092, MDP0000160107, MDP0000160156, MDP0000160288, MDP0000160422, MDP0000160665, MDP0000160704, MDP0000160719, MDP0000160747, MDP0000160790, MDP0000160938, MDP0000161033, MDP0000161063, MDP0000161139, MDP0000161142, MDP0000161160, MDP0000161239, MDP0000161275,
MDP0000161314, MDP0000161375, MDP0000161376, MDP0000161386, MDP0000161388, MDP0000161397, MDP0000161417, MDP0000161450, MDP0000161533, MDP0000161691, MDP0000161703, MDP0000161757, MDP0000161758, MDP0000161810, MDP0000161846, MDP0000161886, MDP0000162058, MDP0000162514, MDP0000162593, MDP0000162891, MDP0000162900, MDP0000162939, MDP0000163088, MDP0000163094, MDP0000163138,
MDP0000163157, MDP0000163248, MDP0000163335, MDP0000163346, MDP0000163448, MDP0000163467, MDP0000163493, MDP0000163645, MDP0000163783, MDP0000163852, MDP0000164000, MDP0000164138, MDP0000164180, MDP0000164250, MDP0000164409, MDP0000164430, MDP0000164562, MDP0000164941, MDP0000165352, MDP0000165534, MDP0000165587, MDP0000165593, MDP0000165594, MDP0000165690, MDP0000165699,
MDP0000165715, MDP0000165749, MDP0000165865, MDP0000165874, MDP0000165946, MDP0000166028, MDP0000166224, MDP0000166302, MDP0000166375, MDP0000166584, MDP0000166590, MDP0000166913, MDP0000166990, MDP0000167288, MDP0000167299, MDP0000167309, MDP0000167354, MDP0000167570, MDP0000167633, MDP0000167845, MDP0000167870, MDP0000167937, MDP0000167955, MDP0000168054, MDP0000168076,
MDP0000168101, MDP0000168175, MDP0000168307, MDP0000168375, MDP0000168547, MDP0000168773, MDP0000168897, MDP0000168904, MDP0000169113, MDP0000169216, MDP0000169235, MDP0000169407, MDP0000169428, MDP0000169485, MDP0000169615, MDP0000169669, MDP0000169680, MDP0000169700, MDP0000169745, MDP0000169812, MDP0000169885, MDP0000169935, MDP0000170061, MDP0000170302, MDP0000170317,
MDP0000170374, MDP0000170436, MDP0000170524, MDP0000170589, MDP0000170800, MDP0000170853, MDP0000171097, MDP0000171271, MDP0000171453, MDP0000171563, MDP0000171607, MDP0000171683, MDP0000171689, MDP0000171724, MDP0000171744, MDP0000171847, MDP0000171887, MDP0000171929, MDP0000172162, MDP0000172436, MDP0000172461, MDP0000172467, MDP0000172510, MDP0000172607, MDP0000172674,
MDP0000172863, MDP0000172879, MDP0000173149, MDP0000173425, MDP0000173446, MDP0000173569, MDP0000173686, MDP0000173769, MDP0000173906, MDP0000174059, MDP0000174282, MDP0000174334, MDP0000174419, MDP0000174469, MDP0000174748, MDP0000174822, MDP0000174854, MDP0000174946, MDP0000175004, MDP0000175066, MDP0000175169, MDP0000175245, MDP0000175335, MDP0000175375, MDP0000175399,
MDP0000175555, MDP0000175692, MDP0000175904, MDP0000176019, MDP0000176031, MDP0000176042, MDP0000176096, MDP0000176263, MDP0000176412, MDP0000176510, MDP0000176530, MDP0000176755, MDP0000177051, MDP0000177207, MDP0000177416, MDP0000177486, MDP0000177568, MDP0000177575, MDP0000177661, MDP0000177998, MDP0000178263, MDP0000178586, MDP0000178668, MDP0000178814, MDP0000178921,
MDP0000179121, MDP0000179145, MDP0000179437, MDP0000179520, MDP0000179656, MDP0000179769, MDP0000179962, MDP0000180284, MDP0000180347, MDP0000180538, MDP0000180637, MDP0000180849, MDP0000180868, MDP0000180879, MDP0000180936, MDP0000181123, MDP0000181206, MDP0000181324, MDP0000181457, MDP0000181464, MDP0000181528, MDP0000181570, MDP0000181606, MDP0000181641, MDP0000181802,
MDP0000181867, MDP0000181883, MDP0000181923, MDP0000181960, MDP0000182066, MDP0000182262, MDP0000182487, MDP0000182585, MDP0000182695, MDP0000182763, MDP0000182939, MDP0000183112, MDP0000183144, MDP0000183172, MDP0000183238, MDP0000183257, MDP0000183283, MDP0000183375, MDP0000183506, MDP0000183540, MDP0000183688, MDP0000183737, MDP0000183836, MDP0000184002, MDP0000184044,
MDP0000184106, MDP0000184143, MDP0000184234, MDP0000184270, MDP0000184300, MDP0000184407, MDP0000184567, MDP0000184606, MDP0000184877, MDP0000184929, MDP0000184957, MDP0000185178, MDP0000185251, MDP0000185288, MDP0000185594, MDP0000185661, MDP0000185713, MDP0000185766, MDP0000185796, MDP0000185846, MDP0000185979, MDP0000186131, MDP0000186207, MDP0000186226, MDP0000186303,
MDP0000186381, MDP0000186517, MDP0000186541, MDP0000186553, MDP0000186627, MDP0000186775, MDP0000186964, MDP0000187088, MDP0000187225, MDP0000187268, MDP0000187272, MDP0000187287, MDP0000187320, MDP0000187345, MDP0000187475, MDP0000187591, MDP0000187637, MDP0000187655, MDP0000187687, MDP0000187830, MDP0000187968, MDP0000188003, MDP0000188053, MDP0000188113, MDP0000188138,
MDP0000188216, MDP0000188353, MDP0000188531, MDP0000188562, MDP0000188581, MDP0000188585, MDP0000188613, MDP0000188674, MDP0000188767, MDP0000188868, MDP0000188873, MDP0000188935, MDP0000188942, MDP0000188945, MDP0000189164, MDP0000189458, MDP0000189550, MDP0000189592, MDP0000189718, MDP0000189736, MDP0000189779, MDP0000190066, MDP0000190132, MDP0000190316, MDP0000190460,
MDP0000190508, MDP0000190628, MDP0000191360, MDP0000191379, MDP0000191466, MDP0000191774, MDP0000191837, MDP0000191853, MDP0000191926, MDP0000192207, MDP0000192271, MDP0000192364, MDP0000192432, MDP0000192506, MDP0000192671, MDP0000192796, MDP0000192797, MDP0000193189, MDP0000193465, MDP0000193605, MDP0000193639, MDP0000193908, MDP0000194053, MDP0000194096, MDP0000194413,
MDP0000194507, MDP0000194538, MDP0000194880, MDP0000194989, MDP0000195002, MDP0000195148, MDP0000195508, MDP0000195636, MDP0000195713, MDP0000195716, MDP0000195743, MDP0000195781, MDP0000195904, MDP0000195929, MDP0000196018, MDP0000196402, MDP0000196408, MDP0000196435, MDP0000196436, MDP0000196515, MDP0000196541, MDP0000196647, MDP0000196801, MDP0000197117, MDP0000197306,
MDP0000197339, MDP0000197361, MDP0000197480, MDP0000197509, MDP0000197531, MDP0000197624, MDP0000197702, MDP0000197818, MDP0000197833, MDP0000198012, MDP0000198044, MDP0000198047, MDP0000198054, MDP0000198152, MDP0000198181, MDP0000198183, MDP0000198243, MDP0000198378, MDP0000198539, MDP0000198602, MDP0000199002, MDP0000199036, MDP0000199110, MDP0000199145, MDP0000199269,
MDP0000199343, MDP0000199411, MDP0000199524, MDP0000199531, MDP0000199661, MDP0000199896, MDP0000199921, MDP0000199983, MDP0000200122, MDP0000200132, MDP0000200224, MDP0000200231, MDP0000200232, MDP0000200382, MDP0000200455, MDP0000200497, MDP0000200543, MDP0000200608, MDP0000200614, MDP0000200682, MDP0000200718, MDP0000200799, MDP0000200810, MDP0000200820, MDP0000200985,
MDP0000201016, MDP0000201082, MDP0000201095, MDP0000201265, MDP0000201554, MDP0000201639, MDP0000201745, MDP0000201766, MDP0000201796, MDP0000201797, MDP0000201853, MDP0000201958, MDP0000202157, MDP0000202242, MDP0000202256, MDP0000202473, MDP0000202656, MDP0000202690, MDP0000202739, MDP0000202904, MDP0000203112, MDP0000203157, MDP0000203199, MDP0000203241, MDP0000203250,
MDP0000203274, MDP0000203385, MDP0000203391, MDP0000203812, MDP0000203818, MDP0000203838, MDP0000203867, MDP0000203894, MDP0000203930, MDP0000203941, MDP0000204077, MDP0000204143, MDP0000204437, MDP0000204575, MDP0000204628, MDP0000204777, MDP0000204933, MDP0000205001, MDP0000205026, MDP0000205111, MDP0000205176, MDP0000205256, MDP0000205433, MDP0000205688, MDP0000205741,
MDP0000205760, MDP0000205874, MDP0000205955, MDP0000205957, MDP0000206141, MDP0000206144, MDP0000206276, MDP0000206298, MDP0000206692, MDP0000206711, MDP0000206889, MDP0000206910, MDP0000206951, MDP0000207019, MDP0000207160, MDP0000207309, MDP0000207423, MDP0000207571, MDP0000207762, MDP0000207848, MDP0000208092, MDP0000208137, MDP0000208220, MDP0000208275, MDP0000208420,
MDP0000208585, MDP0000208604, MDP0000208843, MDP0000208913, MDP0000208977, MDP0000209431, MDP0000209470, MDP0000209662, MDP0000209739, MDP0000209790, MDP0000209887, MDP0000209947, MDP0000210039, MDP0000210087, MDP0000210114, MDP0000210334, MDP0000210431, MDP0000210492, MDP0000210537, MDP0000210716, MDP0000211581, MDP0000211600, MDP0000211630, MDP0000211698, MDP0000211807,
MDP0000211904, MDP0000211938, MDP0000212007, MDP0000212352, MDP0000212441, MDP0000212442, MDP0000212626, MDP0000212716, MDP0000212760, MDP0000212849, MDP0000212901, MDP0000212924, MDP0000212954, MDP0000213102, MDP0000213112, MDP0000213169, MDP0000213280, MDP0000213481, MDP0000213489, MDP0000213517, MDP0000213697, MDP0000214177, MDP0000214236, MDP0000214451, MDP0000214488,
MDP0000214678, MDP0000214822, MDP0000214924, MDP0000214954, MDP0000215071, MDP0000215259, MDP0000215270, MDP0000215279, MDP0000215332, MDP0000215409, MDP0000215444, MDP0000215609, MDP0000215635, MDP0000215692, MDP0000215760, MDP0000215925, MDP0000215990, MDP0000216269, MDP0000216381, MDP0000216825, MDP0000217046, MDP0000217406, MDP0000217485, MDP0000217855, MDP0000217860,
MDP0000218031, MDP0000218073, MDP0000218362, MDP0000218469, MDP0000218504, MDP0000218549, MDP0000218640, MDP0000218729, MDP0000218859, MDP0000218911, MDP0000218940, MDP0000218942, MDP0000218945, MDP0000219014, MDP0000219110, MDP0000219162, MDP0000219363, MDP0000219482, MDP0000219488, MDP0000219690, MDP0000219695, MDP0000219841, MDP0000219910, MDP0000220095, MDP0000220179,
MDP0000220301, MDP0000220511, MDP0000220519, MDP0000220526, MDP0000220549, MDP0000220589, MDP0000220590, MDP0000220633, MDP0000220989, MDP0000221093, MDP0000221154, MDP0000221160, MDP0000221211, MDP0000221358, MDP0000221561, MDP0000221859, MDP0000221920, MDP0000222098, MDP0000222238, MDP0000222389, MDP0000222404, MDP0000222486, MDP0000222668, MDP0000222708, MDP0000222736,
MDP0000222883, MDP0000223038, MDP0000223153, MDP0000223383, MDP0000223670, MDP0000223871, MDP0000224125, MDP0000224162, MDP0000224176, MDP0000224277, MDP0000224339, MDP0000224377, MDP0000224417, MDP0000224491, MDP0000224531, MDP0000224544, MDP0000224607, MDP0000224635, MDP0000224677, MDP0000224812, MDP0000224875, MDP0000224968, MDP0000225163, MDP0000225222, MDP0000225251,
MDP0000225326, MDP0000225393, MDP0000225534, MDP0000225609, MDP0000225672, MDP0000225683, MDP0000225751, MDP0000225793, MDP0000225910, MDP0000225993, MDP0000226112, MDP0000226223, MDP0000226734, MDP0000226755, MDP0000226759, MDP0000226786, MDP0000226868, MDP0000227147, MDP0000227157, MDP0000227189, MDP0000227319, MDP0000227455, MDP0000227626, MDP0000227855, MDP0000228065,
MDP0000228225, MDP0000228282, MDP0000228472, MDP0000228549, MDP0000228611, MDP0000228658, MDP0000228730, MDP0000228919, MDP0000229381, MDP0000229550, MDP0000229742, MDP0000229876, MDP0000229908, MDP0000229941, MDP0000230036, MDP0000230140, MDP0000230169, MDP0000230258, MDP0000230268, MDP0000230300, MDP0000230489, MDP0000230600, MDP0000230640, MDP0000230768, MDP0000230799,
MDP0000230808, MDP0000230980, MDP0000230996, MDP0000231035, MDP0000231146, MDP0000231147, MDP0000231179, MDP0000231283, MDP0000231284, MDP0000231318, MDP0000231417, MDP0000231490, MDP0000231538, MDP0000231545, MDP0000231671, MDP0000231718, MDP0000231722, MDP0000231783, MDP0000231826, MDP0000231923, MDP0000232025, MDP0000232101, MDP0000232179, MDP0000232307, MDP0000232350,
MDP0000232357, MDP0000232410, MDP0000232586, MDP0000232713, MDP0000232790, MDP0000232797, MDP0000232865, MDP0000232910, MDP0000233021, MDP0000233037, MDP0000233099, MDP0000233141, MDP0000233347, MDP0000233619, MDP0000233640, MDP0000233668, MDP0000233682, MDP0000233810, MDP0000233893, MDP0000234006, MDP0000234147, MDP0000234164, MDP0000234244, MDP0000234440, MDP0000234509,
MDP0000234528, MDP0000234905, MDP0000234914, MDP0000234983, MDP0000235111, MDP0000235118, MDP0000235230, MDP0000235270, MDP0000235302, MDP0000235376, MDP0000235417, MDP0000235548, MDP0000235752, MDP0000235793, MDP0000235930, MDP0000235958, MDP0000235959, MDP0000236092, MDP0000236298, MDP0000236306, MDP0000236311, MDP0000236317, MDP0000236501, MDP0000236635, MDP0000236778,
MDP0000236782, MDP0000236798, MDP0000236994, MDP0000237000, MDP0000237304, MDP0000237398, MDP0000237498, MDP0000237536, MDP0000237553, MDP0000237742, MDP0000237850, MDP0000237883, MDP0000237978, MDP0000238081, MDP0000238087, MDP0000238099, MDP0000238469, MDP0000238513, MDP0000238674, MDP0000238683, MDP0000238689, MDP0000238717, MDP0000238942, MDP0000238943, MDP0000239113,
MDP0000239152, MDP0000239161, MDP0000239617, MDP0000239728, MDP0000239956, MDP0000240040, MDP0000240079, MDP0000240189, MDP0000240256, MDP0000240313, MDP0000240321, MDP0000240556, MDP0000240557, MDP0000240624, MDP0000240673, MDP0000240930, MDP0000241014, MDP0000241200, MDP0000241271, MDP0000241291, MDP0000241347, MDP0000241447, MDP0000241469, MDP0000241792, MDP0000241823,
MDP0000241913, MDP0000241967, MDP0000242113, MDP0000242193, MDP0000242235, MDP0000242267, MDP0000242314, MDP0000242411, MDP0000242456, MDP0000242475, MDP0000242500, MDP0000242596, MDP0000243102, MDP0000243164, MDP0000243194, MDP0000243196, MDP0000243227, MDP0000243247, MDP0000243393, MDP0000243419, MDP0000243505, MDP0000243549, MDP0000243685, MDP0000243946, MDP0000243982,
MDP0000243995, MDP0000244087, MDP0000244133, MDP0000244422, MDP0000244480, MDP0000244536, MDP0000244851, MDP0000244872, MDP0000244982, MDP0000245016, MDP0000245148, MDP0000245204, MDP0000245257, MDP0000245413, MDP0000245451, MDP0000245553, MDP0000245560, MDP0000245808, MDP0000245994, MDP0000246085, MDP0000246112, MDP0000246902, MDP0000246935, MDP0000247050, MDP0000247204,
MDP0000247249, MDP0000247264, MDP0000247769, MDP0000247842, MDP0000248017, MDP0000248082, MDP0000248117, MDP0000248176, MDP0000248272, MDP0000248299, MDP0000248319, MDP0000248399, MDP0000248409, MDP0000248430, MDP0000248461, MDP0000248470, MDP0000248531, MDP0000248549, MDP0000248767, MDP0000248838, MDP0000248912, MDP0000248915, MDP0000248920, MDP0000249034, MDP0000249098,
MDP0000249107, MDP0000249114, MDP0000249125, MDP0000249171, MDP0000249278, MDP0000249342, MDP0000249400, MDP0000249658, MDP0000250081, MDP0000250093, MDP0000250102, MDP0000250138, MDP0000250224, MDP0000250257, MDP0000250399, MDP0000250529, MDP0000250547, MDP0000250629, MDP0000250667, MDP0000250828, MDP0000250871, MDP0000250917, MDP0000250964, MDP0000251070, MDP0000251291,
MDP0000251298, MDP0000251497, MDP0000251508, MDP0000251594, MDP0000251758, MDP0000251846, MDP0000251914, MDP0000251916, MDP0000251966, MDP0000251967, MDP0000252034, MDP0000252042, MDP0000252047, MDP0000252050, MDP0000252164, MDP0000252504, MDP0000252536, MDP0000252635, MDP0000252746, MDP0000252789, MDP0000253140, MDP0000253143, MDP0000253316, MDP0000253371, MDP0000253406,
MDP0000253438, MDP0000253640, MDP0000253821, MDP0000253886, MDP0000253891, MDP0000254058, MDP0000254069, MDP0000254197, MDP0000254208, MDP0000254255, MDP0000254265, MDP0000254307, MDP0000254335, MDP0000254412, MDP0000254471, MDP0000254675, MDP0000254861, MDP0000255053, MDP0000255157, MDP0000255160, MDP0000255268, MDP0000255503, MDP0000255530, MDP0000255694, MDP0000255696,
MDP0000255700, MDP0000255763, MDP0000255764, MDP0000255796, MDP0000255821, MDP0000255864, MDP0000255883, MDP0000255900, MDP0000255931, MDP0000255970, MDP0000256027, MDP0000256115, MDP0000256162, MDP0000256210, MDP0000256464, MDP0000256492, MDP0000256587, MDP0000256619, MDP0000256668, MDP0000256726, MDP0000256797, MDP0000256949, MDP0000256979, MDP0000257212, MDP0000257298,
MDP0000257307, MDP0000257308, MDP0000257313, MDP0000257539, MDP0000257634, MDP0000257637, MDP0000257676, MDP0000257727, MDP0000257937, MDP0000258080, MDP0000258167, MDP0000258205, MDP0000258332, MDP0000258391, MDP0000258431, MDP0000258542, MDP0000258604, MDP0000258644, MDP0000258661, MDP0000258737, MDP0000258751, MDP0000258904, MDP0000258930, MDP0000258980, MDP0000259032,
MDP0000259187, MDP0000259221, MDP0000259231, MDP0000259453, MDP0000259508, MDP0000259798, MDP0000259940, MDP0000260251, MDP0000260287, MDP0000260375, MDP0000260519, MDP0000260531, MDP0000260541, MDP0000260561, MDP0000260705, MDP0000260735, MDP0000260981, MDP0000261159, MDP0000261236, MDP0000261327, MDP0000261331, MDP0000261625, MDP0000261707, MDP0000261758, MDP0000261822,
MDP0000261842, MDP0000261893, MDP0000261953, MDP0000261954, MDP0000261961, MDP0000261979, MDP0000262042, MDP0000262301, MDP0000262403, MDP0000262472, MDP0000262473, MDP0000262555, MDP0000262639, MDP0000262661, MDP0000262664, MDP0000262667, MDP0000262720, MDP0000262721, MDP0000262815, MDP0000262955, MDP0000263016, MDP0000263060, MDP0000263098, MDP0000263128, MDP0000263167,
MDP0000263287, MDP0000263404, MDP0000263431, MDP0000263559, MDP0000263576, MDP0000263577, MDP0000263712, MDP0000263713, MDP0000263823, MDP0000263870, MDP0000264063, MDP0000264424, MDP0000264457, MDP0000264871, MDP0000264955, MDP0000265007, MDP0000265024, MDP0000265046, MDP0000265110, MDP0000265128, MDP0000265233, MDP0000265516, MDP0000265643, MDP0000265765, MDP0000265785,
MDP0000265846, MDP0000265911, MDP0000266034, MDP0000266102, MDP0000266286, MDP0000266343, MDP0000266515, MDP0000266556, MDP0000267372, MDP0000267428, MDP0000267550, MDP0000267643, MDP0000267648, MDP0000267664, MDP0000267676, MDP0000267678, MDP0000267682, MDP0000267794, MDP0000267827, MDP0000267864, MDP0000267886, MDP0000267905, MDP0000268175, MDP0000268246, MDP0000268300,
MDP0000268401, MDP0000268475, MDP0000268602, MDP0000268690, MDP0000268731, MDP0000268869, MDP0000268909, MDP0000269261, MDP0000269334, MDP0000269506, MDP0000269578, MDP0000269687, MDP0000269865, MDP0000270046, MDP0000270146, MDP0000270446, MDP0000270524, MDP0000270644, MDP0000270712, MDP0000270825, MDP0000271086, MDP0000271124, MDP0000271126, MDP0000271128, MDP0000271190,
MDP0000271553, MDP0000271579, MDP0000271685, MDP0000271897, MDP0000271924, MDP0000271935, MDP0000272096, MDP0000272106, MDP0000272108, MDP0000272253, MDP0000272396, MDP0000272426, MDP0000272492, MDP0000272650, MDP0000272716, MDP0000272818, MDP0000272940, MDP0000272957, MDP0000272992, MDP0000273230, MDP0000273484, MDP0000273501, MDP0000273574, MDP0000273645, MDP0000273905

Regulon: MDP0000153436 targets
